Arginine biosynthesis - Thermotoga maritima MSB8
KEGG pathway tmi00220
Organism: Thermotoga maritima MSB8 (Prokaryotes > Bacteria > Thermotogota > Thermotoga)
The steps and any description are KEGG's general ones. This genome's genes are matched to them by orthology.
Class: Metabolism > Amino acid metabolism

## Ornithine biosynthesis, glutamate => ornithine (module M00028, complete in this genome)
1. L-Glutamate => N-Acetyl-L-glutamate. Acetyl-CoA + L-Glutamate <=> CoA + N-Acetyl-L-glutamate (R00259, EC 2.3.1.1). Catalysed by glutamate N-acetyltransferase / amino-acid N-acetyltransferase: THEMA_05285.
2. N-Acetyl-L-glutamate => N-Acetyl-L-glutamate 5-phosphate. ATP + N-Acetyl-L-glutamate <=> ADP + N-Acetyl-L-glutamate 5-phosphate (R02649, EC 2.7.2.8). Catalysed by acetylglutamate kinase: THEMA_05280.
3. N-Acetyl-L-glutamate 5-phosphate => N-Acetyl-L-glutamate 5-semialdehyde. N-Acetyl-L-glutamate 5-semialdehyde + Orthophosphate + NADP+ <=> N-Acetyl-L-glutamate 5-phosphate + NADPH + H+ (R03443, EC 1.2.1.38). Catalysed by N-acetyl-gamma-glutamyl-phosphate reductase: argC (THEMA_05290).
4. N-Acetyl-L-glutamate 5-semialdehyde => N-Acetylornithine. N-Acetylornithine + 2-Oxoglutarate <=> N-Acetyl-L-glutamate 5-semialdehyde + L-Glutamate (R02283, EC 2.6.1.11). Catalysed by acetylornithine/N-succinyldiaminopimelate aminotransferase: THEMA_05275.
5. N-Acetylornithine <=> L-Ornithine. N-Acetylornithine + L-Glutamate <=> L-Ornithine + N-Acetyl-L-glutamate (R02282, EC 2.3.1.35). Catalysed by glutamate N-acetyltransferase / amino-acid N-acetyltransferase: THEMA_05285.

## Arginine biosynthesis, ornithine => arginine (module M00844, complete in this genome)
1. Carbamoyl phosphate + L-Ornithine => L-Citrulline. Carbamoyl phosphate + L-Ornithine <=> Orthophosphate + L-Citrulline (R01398, EC 2.1.3.3). Catalysed by ornithine carbamoyltransferase: THEMA_08860.
2. L-Citrulline + L-Aspartate => N-(L-Arginino)succinate. ATP + L-Citrulline + L-Aspartate <=> AMP + Diphosphate + N-(L-Arginino)succinate (R01954, EC 6.3.4.5). Catalysed by argininosuccinate synthase: THEMA_05300.
3. N-(L-Arginino)succinate => L-Arginine + Fumarate. N-(L-Arginino)succinate <=> Fumarate + L-Arginine (R01086, EC 4.3.2.1). Catalysed by argininosuccinate lyase: THEMA_05295.

## Ornithine-ammonia cycle (module M00978, partly present)
1. Ammonia => L-Glutamine. ATP + L-Glutamate + Ammonia <=> ADP + Orthophosphate + L-Glutamine (R00253, EC 6.3.1.2). Catalysed by glutamine synthetase: THEMA_09630.
2. L-Glutamine => Carbamoyl phosphate. 2 ATP + L-Glutamine + HCO3- + H2O <=> 2 ADP + Orthophosphate + L-Glutamate + Carbamoyl phosphate (R00575, EC 6.3.5.5). Catalysed by carbamoyl-phosphate synthase large subunit: THEMA_01890; carbamoyl-phosphate synthase small subunit: THEMA_01885.
3. Carbamoyl phosphate => L-Citrulline. Reaction R01398 (THEMA_08860), as in step 1 of module M00844.
4. L-Citrulline => N-(L-Arginino)succinate. Reaction R01954 (THEMA_05300), as in step 2 of module M00844.
5. N-(L-Arginino)succinate => L-Arginine. Reaction R01086 (THEMA_05295), as in step 3 of module M00844.
6. L-Arginine => CO2 + Ammonia. Reaction R13308. No gene is listed for this step.

## Further reactions
L-Glutamate <=> Ammonia. L-Glutamate + NAD+ + H2O <=> 2-Oxoglutarate + Ammonia + NADH + H+ (R00243, EC 1.4.1.3). Catalysed by glutamate dehydrogenase (NAD(P)+): THEMA_09280.
L-Glutamate <=> Ammonia. L-Glutamate + NADP+ + H2O <=> 2-Oxoglutarate + Ammonia + NADPH + H+ (R00248, EC 1.4.1.3). Catalysed by glutamate dehydrogenase (NAD(P)+): THEMA_09280.
L-Glutamine => Ammonia. L-Glutamine + H2O <=> L-Glutamate + Ammonia (R00256, EC 3.5.1.2, 6.3.5.5). Catalysed by carbamoyl-phosphate synthase large subunit: THEMA_01890; carbamoyl-phosphate synthase small subunit: THEMA_01885; phosphoribosylformylglycinamidine synthase subunit PurQ / glutaminase: THEMA_08110.
2-Oxoglutarate => L-Glutamate. L-Aspartate + 2-Oxoglutarate <=> Oxaloacetate + L-Glutamate (R00355, EC 2.6.1.1). Catalysed by aspartate aminotransferase: THEMA_05750, THEMA_08060.

## Modules complete in this genome
Ornithine biosynthesis, glutamate => ornithine (M00028)
Arginine biosynthesis, ornithine => arginine (M00844)
